Pathway: Chemical carcinogenesis - reactive oxygen species - Microtus oregoni (creeping vole)
KEGG pathway morg05208
Organism: Microtus oregoni (creeping vole) (Eukaryotes > Animals > Mammals > Rodents)
Projected from a reference pathway through KEGG orthologs, so not all of it need apply to this organism.
Class: Human Diseases > Cancer: overview

Interactions and regulation (reference wiring, genes placed by orthology):
  Key: -> activation, -| inhibition, => induced expression, =| repressed expression, --- binding, -+- dissociation, ..> indirect effect, -/- lost interaction, ... state change.
  Methanearsonous acid -| Sdha group (Sdha, Sdhb, Sdhd, 121442082 [SDHC], 121455251 [SDHC]); Cox7a2l group (Cox7a2l, 121446836 [COX4], 121460449 [COX4], 121445365 [COX5A], 121450860 [COX5B], 121444805 [COX6A], 121457523 [COX6A], 121441749 [COX6B], 121448170 [COX6B], 121449638 [COX6B], 121450077 [COX6B], 121437587 [COX6C], 121432415 [COX7A], 121434798 [COX7A], 121446603 [COX7A], 121449666 [COX7A], 121459089 [COX7A], 121466093 [COX7A], 121442733 [COX7B], 121444814 [COX7B], 121451002 [COX7B], 121457965 [COX7B], 121460628 [COX7B], 121465057 [COX7B], 121441397 [COX7C], 121455767 [COX7C], 121460409 [COX7C], 121434483 [COX8], 121454314 [COX8], 121458083 [COX8], 121463225 [COX8])
  Dimethylarsinous acid -| Sdha group
  Cadmium -| 121434112 [UQCRFS1] group (121434112 [UQCRFS1], 121461124 [CYC1], 121464397 [QCR1], 121443904 [QCR2], 121458092 [QCR2], 121448425 [QCR6], 121433101 [QCR7], 121437672 [QCR7], 121439775 [QCR7], 121435761 [QCR8], 121457156 [QCR8], 121436552 [QCR9], 121459730 [QCR9], 121434846 [QCR10], 121435876 [QCR10], 121438432 [QCR10], 121459229 [QCR10])
  Cadmium =| Sod1/121446310 [SOD1] (indirect effect)
  DDT -| Sod1/121446310 [SOD1] (indirect effect)
  Lead -| Sod1/121446310 [SOD1]; Cat
  Benzo[a]pyrene -> Ahr
  Ahr => 121445349 [CYP1A1]; 121432953 [CYP1B1]
  2,3,7,8-Tetrachlorodibenzodioxin -> Ahr
  2,2',4,4'-Tetrabromodiphenyl ether => the complex of Nox4 + 121447375 [CYBA] (indirect effect)
  the complex of Nox4 + 121447375 [CYBA] -> Superoxide
  4-(N-Nitrosomethylamino)-1-(3-pyridyl)-1-butanone => the complex of 121447375 [CYBA] + Ncf1 + Ncf2 + 121436868 [NOX1]/121437227 [NOX1] (indirect effect)
  the complex of 121447375 [CYBA] + Ncf1 + Ncf2 + 121436868 [NOX1]/121437227 [NOX1] -> Superoxide
  Egf -> Egfr
  Egfr -> Grb2/121463365 [GRB2]; Pik3r1 group (Pik3r1, Pik3r2, Pik3ca, Pik3cb, 121448002 [PIK3R1_2_3], 121441780 [PIK3CA_B_D], 121448116 [PIK3CA_B_D])
  Grb2/121463365 [GRB2] -> Sos1/Sos2
  Sos1/Sos2 -> Hras/Kras/Nras
  Hras/Kras/Nras -> Raf1/121435346 [BRAF]/121463309 [BRAF]; Mapk14 group (Mapk14, Mapk13, Mapk12, Mapk11)
  Raf1/121435346 [BRAF]/121463309 [BRAF] -> Map2k1/Map2k2 (phosphorylation)
  Map2k1/Map2k2 -> Mapk3/Mapk1 (phosphorylation)
  Mapk3/Mapk1 -> Jun/Fos
  Mapk14 group -> Jun/Fos
  Pik3r1 group -> Rac1
  Pik3r1 group -> Phosphatidylinositol-3,4,5-trisphosphate
  Rac1 -> the complex of 121447375 [CYBA] + Ncf1 + Ncf2 + 121436868 [NOX1]/121437227 [NOX1]
  Phosphatidylinositol-3,4,5-trisphosphate -| Pten (dephosphorylation)
  Phosphatidylinositol-3,4,5-trisphosphate -> Akt1/Akt3/Akt2; Pdpk1
  Akt1/Akt3/Akt2 -| Foxo3; Bad (phosphorylation)
  Pdpk1 -> Akt1/Akt3/Akt2 (phosphorylation)
  121434777 [HGF]/121459077 [HGF] -> Met
  Met -> Pik3r1 group; Grb2/121463365 [GRB2]
  Benzo[a]pyrene => the complex of 121447375 [CYBA] + Ncf1 + Ncf2 + 121436868 [NOX1]/121437227 [NOX1] (indirect effect)
  Reactive oxygen species -| Pten; Ptpn1; Ptprj group (Ptprj, Ptpn11, 121463111 [ACP1], 121444074 [PTPN11], 121445401 [PTPN11], 121445448 [PTPN11], 121445466 [PTPN11], 121445498 [PTPN11], 121445512 [PTPN11], 121445529 [PTPN11], 121446943 [PTPN11]); Keap1
  Reactive oxygen species -> Map3k5; Chuk group (Chuk, Ikbkb, 121437198 [IKBKG], 121440264 [IKBKG]); Pld1/Pld2; Map3k14; Hif1a
  Map3k5 -> Map2k4/Map2k7; Mapk14 group
  Map2k4/Map2k7 -> Mapk10/Mapk8/Mapk9 (phosphorylation)
  Mapk10/Mapk8/Mapk9 -> Jun/Fos
  Ptpn1 -| Met (dephosphorylation)
  Ptprj group -| Src; Ptk2
  Src -> Abl1/Abl2
  Src -> Prkcd (phosphorylation)
  Prkcd -> Prkd3/Prkd2/Prkd1 (phosphorylation)
  Prkd3/Prkd2/Prkd1 -> Chuk group
  Chuk group phosphorylates Nfkbia
  Abl1/Abl2 -> Prkd3/Prkd2/Prkd1 (phosphorylation)
  Map3k14 -> Rela/Nfkb1
  Pld1/Pld2 -> Prkd3/Prkd2/Prkd1
  Keap1 -| Nfe2l2/121439080 [NFE2L2]
  Nfe2l2/121439080 [NFE2L2] => Hmox1; Akr1a1
  the complex of Hif1a + 121437877 [ARNT]/121450566 [ARNT] => Vegfa

Genes:
  Akr1a1 (121448154): aldo-keto reductase family 1 member A1 isoform X1 [K00002; EC 1.1.1.2]
  121461792: carbonyl reductase [NADPH] 1-like [K00079; EC 1.1.1.184, 1.1.1.189, 1.1.1.197]
  121461815: carbonyl reductase [NADPH] 1 [K00079; EC 1.1.1.184, 1.1.1.189, 1.1.1.197]
  121461961: carbonyl reductase [NADPH] 1-like [K00079; EC 1.1.1.184, 1.1.1.189, 1.1.1.197]
  Sdha (121433679): succinate dehydrogenase [ubiquinone] flavoprotein subunit, mitochondrial [K00234; EC 1.3.5.1]
  Sdhb (121448291): succinate dehydrogenase [ubiquinone] iron-sulfur subunit, mitochondrial [K00235; EC 1.3.5.1]
  121442082: succinate dehydrogenase cytochrome b560 subunit, mitochondrial [K00236]
  121455251: succinate dehydrogenase cytochrome b560 subunit, mitochondrial [K00236]
  Sdhd (121438209): succinate dehydrogenase [ubiquinone] cytochrome b small subunit, mitochondrial [K00237]
  121434112: cytochrome b-c1 complex subunit Rieske, mitochondrial [K00411; EC 7.1.1.8]
  121461124: cytochrome c1, heme protein, mitochondrial [K00413]
  121464397: cytochrome b-c1 complex subunit 1, mitochondrial [K00414]
  121443904: LOW QUALITY PROTEIN: cytochrome b-c1 complex subunit 2, mitochondrial-like [K00415]
  121458092: cytochrome b-c1 complex subunit 2, mitochondrial [K00415]
  121448425: cytochrome b-c1 complex subunit 6, mitochondrial [K00416]
  121433101: cytochrome b-c1 complex subunit 7-like [K00417]
  121437672: cytochrome b-c1 complex subunit 7 [K00417]
  121439775: cytochrome b-c1 complex subunit 7-like [K00417]
  121435761: cytochrome b-c1 complex subunit 8-like [K00418]
  121457156: cytochrome b-c1 complex subunit 8 [K00418]
  121436552: cytochrome b-c1 complex subunit 9 [K00419]
  121459730: cytochrome b-c1 complex subunit 9 [K00419]
  121434846: cytochrome b-c1 complex subunit 10-like [K00420]
  121435876: cytochrome b-c1 complex subunit 10 [K00420]
  121438432: cytochrome b-c1 complex subunit 10-like [K00420]
  121459229: cytochrome b-c1 complex subunit 10 [K00420]
  Hmox1 (121455822): heme oxygenase 1 [K00510; EC 1.14.14.18]
  121437837: glutathione S-transferase [K00799; EC 2.5.1.18]
  121437838: glutathione S-transferase [K00799; EC 2.5.1.18]
  121437849: glutathione S-transferase [K00799; EC 2.5.1.18]
  121437851: glutathione S-transferase [K00799; EC 2.5.1.18]
  121437862: glutathione S-transferase [K00799; EC 2.5.1.18]
  121437864: glutathione S-transferase [K00799; EC 2.5.1.18]
  121437865: glutathione S-transferase [K00799; EC 2.5.1.18]
  121437869: glutathione S-transferase [K00799; EC 2.5.1.18]
  121437892: glutathione S-transferase [K00799; EC 2.5.1.18]
  121437991: glutathione S-transferase [K00799; EC 2.5.1.18]
  121437992: glutathione S-transferase [K00799; EC 2.5.1.18]
  Mgst1 (121438021): microsomal glutathione S-transferase 1 [K00799; EC 2.5.1.18]
  121440061: glutathione S-transferase [K00799; EC 2.5.1.18]
  121445615: glutathione S-transferase [K00799; EC 2.5.1.18]
  121445621: glutathione S-transferase [K00799; EC 2.5.1.18]
  121445622: glutathione S-transferase [K00799; EC 2.5.1.18]
  121446269: glutathione S-transferase [K00799; EC 2.5.1.18]
  121446276: glutathione S-transferase [K00799; EC 2.5.1.18]
  121446284: glutathione S-transferase [K00799; EC 2.5.1.18]
  121446286: glutathione S-transferase [K00799; EC 2.5.1.18]
  121446771: glutathione S-transferase [K00799; EC 2.5.1.18]
  121448764: glutathione S-transferase [K00799; EC 2.5.1.18]
  121448897: glutathione S-transferase [K00799; EC 2.5.1.18]
  121449022: glutathione S-transferase [K00799; EC 2.5.1.18]
  121449108: glutathione S-transferase [K00799; EC 2.5.1.18]
  121449179: glutathione S-transferase [K00799; EC 2.5.1.18]
  121449253: glutathione S-transferase [K00799; EC 2.5.1.18]
  121449564: glutathione S-transferase [K00799; EC 2.5.1.18]
  121450740: glutathione S-transferase [K00799; EC 2.5.1.18]
  121450779: glutathione S-transferase [K00799; EC 2.5.1.18]
  121450871: glutathione S-transferase [K00799; EC 2.5.1.18]
  121451054: glutathione S-transferase [K00799; EC 2.5.1.18]
  121452882: glutathione S-transferase [K00799; EC 2.5.1.18]
  Mgst2 (121452929): microsomal glutathione S-transferase 2 [K00799; EC 2.5.1.18]
  121454117: glutathione S-transferase [K00799; EC 2.5.1.18]
  Gsto1 (121454276): glutathione S-transferase omega-1 [K00799; EC 2.5.1.18]
  121454595: glutathione S-transferase [K00799; EC 2.5.1.18]
  Mgst3 (121455456): microsomal glutathione S-transferase 3 [K00799; EC 2.5.1.18]
  121466001: glutathione S-transferase [K00799; EC 2.5.1.18]
  121466002: glutathione S-transferase [K00799; EC 2.5.1.18]
  121466003: glutathione S-transferase [K00799; EC 2.5.1.18]
  121466058: glutathione S-transferase [K00799; EC 2.5.1.18]
  121466059: glutathione S-transferase [K00799; EC 2.5.1.18]
  121466100: glutathione S-transferase [K00799; EC 2.5.1.18]
  121466106: glutathione S-transferase [K00799; EC 2.5.1.18]
  121466110: glutathione S-transferase [K00799; EC 2.5.1.18]
  121466123: glutathione S-transferase [K00799; EC 2.5.1.18]
  121466126: glutathione S-transferase [K00799; EC 2.5.1.18]
  121441780: phosphatidylinositol 4,5-bisphosphate 3-kinase catalytic subunit delta isoform-like [K00922; EC 2.7.1.153]
  121448116: phosphatidylinositol 4,5-bisphosphate 3-kinase catalytic subunit delta isoform isoform X1 [K00922; EC 2.7.1.153]
  Pik3ca (121453059): phosphatidylinositol 4,5-bisphosphate 3-kinase catalytic subunit alpha isoform [K00922; EC 2.7.1.153]
  Pik3cb (121464321): phosphatidylinositol 4,5-bisphosphate 3-kinase catalytic subunit beta isoform isoform X1 [K00922; EC 2.7.1.153]
  Pten (121454138): phosphatidylinositol 3,4,5-trisphosphate 3-phosphatase and dual-specificity protein phosphatase PTEN [K01110; EC 3.1.3.16, 3.1.3.48, 3.1.3.67]
  Pld1 (121452721): phospholipase D1 isoform X1 [K01115; EC 3.1.4.4]
  Pld2 (121456999): phospholipase D2 isoform X1 [K01115; EC 3.1.4.4]
  121435840: epoxide hydrolase 1 [K01253; EC 3.3.2.9]
  121435939: epoxide hydrolase 1-like [K01253; EC 3.3.2.9]
  121435793: ATP synthase F(0) complex subunit B1, mitochondrial-like [K02127]
  121438065: ATP synthase F(0) complex subunit B1, mitochondrial [K02127]
  121452259: ATP synthase F(0) complex subunit B1, mitochondrial [K02127]
  121461647: ATP synthase F(0) complex subunit B1, mitochondrial-like [K02127]
  121433699: ATP synthase F(0) complex subunit C2, mitochondrial-like [K02128]
  121437003: ATP synthase F(0) complex subunit C2, mitochondrial-like [K02128]
  121439095: ATP synthase F(0) complex subunit C3, mitochondrial [K02128]
  121439363: ATP synthase F(0) complex subunit C3, mitochondrial [K02128]
  121441511: ATP synthase F(0) complex subunit C2, mitochondrial-like [K02128]
  121442074: ATP synthase F(0) complex subunit C2, mitochondrial [K02128]
  121443967: ATP synthase F(0) complex subunit C2, mitochondrial-like [K02128]
  121447428: ATP synthase F(0) complex subunit C2, mitochondrial-like [K02128]
  121455306: ATP synthase F(0) complex subunit C1, mitochondrial-like [K02128]
  121455786: ATP synthase F(0) complex subunit C1, mitochondrial-like [K02128]
  Atp5mc1 (121456597): ATP synthase F(0) complex subunit C1, mitochondrial [K02128]
  121458223: ATP synthase F(0) complex subunit C2, mitochondrial-like [K02128]
  Atp5mc2 (121459624): ATP synthase F(0) complex subunit C2, mitochondrial [K02128]
  121463377: ATP synthase F(0) complex subunit C2, mitochondrial-like [K02128]
  121466155: ATP synthase F(0) complex subunit C1, mitochondrial-like [K02128]
  Atp5pf (121465330): ATP synthase-coupling factor 6, mitochondrial [K02131]
  Atp5f1a (121440152): ATP synthase subunit alpha, mitochondrial [K02132]
  121460327: ATP synthase subunit alpha, mitochondrial-like [K02132]
  Atp5f1b (121462537): ATP synthase subunit beta, mitochondrial [K02133; EC 7.1.2.2]
  Atp5f1d (121459196): ATP synthase subunit delta, mitochondrial [K02134]
  Atp5f1e (121440867): ATP synthase subunit epsilon, mitochondrial [K02135]
  Atp5f1c (121432614): ATP synthase subunit gamma, mitochondrial isoform X1 [K02136]
  Atp5po (121461652): ATP synthase subunit O, mitochondrial [K02137]
  121434729: ATP synthase subunit d, mitochondrial-like [K02138]
  Atp5pd (121436220): ATP synthase subunit d, mitochondrial [K02138]
  121439953: ATP synthase subunit d, mitochondrial-like [K02138]
  121447366: ATP synthase subunit d, mitochondrial-like [K02138]
  121454949: ATP synthase subunit d, mitochondrial-like [K02138]
  121454957: ATP synthase subunit d, mitochondrial-like [K02138]
  121459040: ATP synthase subunit d, mitochondrial-like [K02138]
  Bad (121454562): bcl2-associated agonist of cell death isoform X1 [K02158]
  121446836: cytochrome c oxidase subunit 4 isoform 1, mitochondrial [K02263]
  121460449: cytochrome c oxidase subunit 4 isoform 2, mitochondrial [K02263]
  121445365: cytochrome c oxidase subunit 5A, mitochondrial [K02264]
  121450860: cytochrome c oxidase subunit 5B, mitochondrial [K02265]
  121444805: cytochrome c oxidase subunit 6A1, mitochondrial [K02266]
  121457523: cytochrome c oxidase subunit 6A2, mitochondrial [K02266]
  121441749: cytochrome c oxidase subunit 6B1-like [K02267]
  121448170: cytochrome c oxidase subunit 6B1-like [K02267]
  121449638: cytochrome c oxidase subunit 6B1 [K02267]
  121450077: cytochrome c oxidase subunit 6B2 [K02267]
  121437587: cytochrome c oxidase subunit 6C-2 [K02268]
  121432415: cytochrome c oxidase subunit 7A2, mitochondrial-like [K02270]
  Cox7a2l (121432956): cytochrome c oxidase subunit 7A-related protein, mitochondrial [K02270]
  121434798: cytochrome c oxidase subunit 7A2, mitochondrial [K02270]
  121446603: cytochrome c oxidase subunit 7A2, mitochondrial-like [K02270]
  121449666: cytochrome c oxidase subunit 7A1, mitochondrial [K02270]
  121459089: cytochrome c oxidase subunit 7A2, mitochondrial [K02270]
  121466093: cytochrome c oxidase subunit 7A2, mitochondrial [K02270]
  121442733: cytochrome c oxidase subunit 7B, mitochondrial [K02271]
  121444814: cytochrome c oxidase subunit 7B, mitochondrial [K02271]
  121451002: cytochrome c oxidase subunit 7B, mitochondrial [K02271]
  121457965: cytochrome c oxidase subunit 7B, mitochondrial [K02271]
  121460628: cytochrome c oxidase subunit 7B2, mitochondrial [K02271]
  121465057: cytochrome c oxidase subunit 7B, mitochondrial-like [K02271]
  121441397: cytochrome c oxidase subunit 7C, mitochondrial-like [K02272]
  121455767: cytochrome c oxidase subunit 7C, mitochondrial [K02272]
  121460409: cytochrome c oxidase subunit 7C, mitochondrial [K02272]
  121434483: cytochrome c oxidase subunit 8C, mitochondrial [K02273]
  121454314: cytochrome c oxidase subunit 8A, mitochondrial [K02273]
  121458083: cytochrome c oxidase subunit 8B, mitochondrial-like [K02273]
  121463225: cytochrome c oxidase subunit 8A, mitochondrial-like [K02273]
  Nfkb1 (121450269): nuclear factor NF-kappa-B p105 subunit isoform X1 [K02580]
  121448002: phosphatidylinositol 3-kinase regulatory subunit gamma isoform X1 [K02649]
  Pik3r1 (121455952): phosphatidylinositol 3-kinase regulatory subunit alpha isoform X1 [K02649]
  Pik3r2 (121462841): phosphatidylinositol 3-kinase regulatory subunit beta [K02649]
  Hras (121458090): GTPase HRas [K02833]
  Sos1 (121432861): son of sevenless homolog 1 isoform X1 [K03099]
  Sos2 (121452307): son of sevenless homolog 2 isoform X1 [K03099]
  Cat (121465641): catalase [K03781; EC 1.11.1.6]
  Ndufs1 (121433414): NADH-ubiquinone oxidoreductase 75 kDa subunit, mitochondrial [K03934; EC 7.1.1.2]
  121442040: NADH dehydrogenase [ubiquinone] iron-sulfur protein 2, mitochondrial [K03935; EC 7.1.1.2]
  121455075: NADH dehydrogenase [ubiquinone] iron-sulfur protein 2, mitochondrial [K03935; EC 7.1.1.2]
  Ndufs3 (121437628): NADH dehydrogenase [ubiquinone] iron-sulfur protein 3, mitochondrial [K03936; EC 7.1.1.2]
  Ndufs4 (121455986): NADH dehydrogenase [ubiquinone] iron-sulfur protein 4, mitochondrial [K03937]
  121465282: NADH dehydrogenase [ubiquinone] iron-sulfur protein 4, mitochondrial [K03937]
  Ndufs5 (121448570): NADH dehydrogenase [ubiquinone] iron-sulfur protein 5 [K03938]
  121455508: NADH dehydrogenase [ubiquinone] iron-sulfur protein 5-like [K03938]
  Ndufs6 (121433689): NADH dehydrogenase [ubiquinone] iron-sulfur protein 6, mitochondrial [K03939]
  Ndufs7 (121459779): NADH dehydrogenase [ubiquinone] iron-sulfur protein 7, mitochondrial isoform X1 [K03940; EC 7.1.1.2]
  Ndufs8 (121454295): NADH dehydrogenase [ubiquinone] iron-sulfur protein 8, mitochondrial [K03941; EC 7.1.1.2]
  Ndufv1 (121454797): NADH dehydrogenase [ubiquinone] flavoprotein 1, mitochondrial [K03942; EC 7.1.1.2]
  Ndufv2 (121433544): NADH dehydrogenase [ubiquinone] flavoprotein 2, mitochondrial [K03943; EC 7.1.1.2]
  Ndufv3 (121435615): NADH dehydrogenase [ubiquinone] flavoprotein 3, mitochondrial isoform X1 [K03944]
  121441232: NADH dehydrogenase [ubiquinone] flavoprotein 3, mitochondrial-like [K03944]
  121441356: NADH dehydrogenase [ubiquinone] flavoprotein 3, mitochondrial-like [K03944]
  121441690: NADH dehydrogenase [ubiquinone] 1 alpha subcomplex subunit 1 [K03945]
  121444726: NADH dehydrogenase [ubiquinone] 1 alpha subcomplex subunit 1-like [K03945]
  121443005: NADH dehydrogenase [ubiquinone] 1 alpha subcomplex subunit 2 [K03946]
  121453388: NADH dehydrogenase [ubiquinone] 1 alpha subcomplex subunit 2 [K03946]
  121434833: NADH dehydrogenase [ubiquinone] 1 alpha subcomplex subunit 3-like [K03947]
  121436655: NADH dehydrogenase [ubiquinone] 1 alpha subcomplex subunit 3-like [K03947]
  121437058: NADH dehydrogenase [ubiquinone] 1 alpha subcomplex subunit 3-like [K03947]
  Ndufa3 (121450172): NADH dehydrogenase [ubiquinone] 1 alpha subcomplex subunit 3 [K03947]
  121452542: NADH dehydrogenase [ubiquinone] 1 alpha subcomplex subunit 3 [K03947]
  121461094: NADH dehydrogenase [ubiquinone] 1 alpha subcomplex subunit 3-like [K03947]
  121437134: cytochrome c oxidase subunit NDUFA4 [K03948]
  121440527: NADH dehydrogenase [ubiquinone] 1 alpha subcomplex subunit 4-like 2 [K03948]
  Coxfa4l2 (121462117): NADH dehydrogenase [ubiquinone] 1 alpha subcomplex subunit 4-like 2 [K03948]
  Coxfa4 (121463391): cytochrome c oxidase subunit NDUFA4 [K03948]
  Ndufa5 (121463343): NADH dehydrogenase [ubiquinone] 1 alpha subcomplex subunit 5 [K03949]
  Ndufa6 (121461352): NADH dehydrogenase [ubiquinone] 1 alpha subcomplex subunit 6 [K03950]
  Ndufa7 (121459203): NADH dehydrogenase [ubiquinone] 1 alpha subcomplex subunit 7 [K03951]
  Ndufa8 (121462900): NADH dehydrogenase [ubiquinone] 1 alpha subcomplex subunit 8 [K03952]
  Ndufa9 (121442925): NADH dehydrogenase [ubiquinone] 1 alpha subcomplex subunit 9, mitochondrial [K03953]
  121433540: NADH dehydrogenase [ubiquinone] 1 alpha subcomplex subunit 10, mitochondrial [K03954]
  Ndufa10 (121447625): NADH dehydrogenase [ubiquinone] 1 alpha subcomplex subunit 10, mitochondrial [K03954]
  121442253: acyl carrier protein, mitochondrial-like [K03955]
  121453551: acyl carrier protein, mitochondrial-like [K03955]
  Ndufab1 (121457745): acyl carrier protein, mitochondrial [K03955]
  Ndufa11 (121459644): NADH dehydrogenase [ubiquinone] 1 alpha subcomplex subunit 11 [K03956]
  Ndufb1 (121434340): NADH dehydrogenase [ubiquinone] 1 beta subcomplex subunit 1 [K03957]
  121443386: NADH dehydrogenase [ubiquinone] 1 beta subcomplex subunit 1 [K03957]
  121435543: NADH dehydrogenase [ubiquinone] 1 beta subcomplex subunit 2, mitochondrial [K03958]
  121458750: NADH dehydrogenase [ubiquinone] 1 beta subcomplex subunit 2, mitochondrial-like [K03958]
  121463417: NADH dehydrogenase [ubiquinone] 1 beta subcomplex subunit 2, mitochondrial [K03958]
  121444862: NADH dehydrogenase [ubiquinone] 1 beta subcomplex subunit 3-like [K03959]
  121458872: NADH dehydrogenase [ubiquinone] 1 beta subcomplex subunit 3-like [K03959]
  121446614: NADH dehydrogenase [ubiquinone] 1 beta subcomplex subunit 4 [K03960]
  Ndufb4 (121461845): NADH dehydrogenase [ubiquinone] 1 beta subcomplex subunit 4 [K03960]
  Ndufb5 (121452806): NADH dehydrogenase [ubiquinone] 1 beta subcomplex subunit 5, mitochondrial [K03961]
  Ndufb6 (121458387): NADH dehydrogenase [ubiquinone] 1 beta subcomplex subunit 6 [K03962]
  Ndufb7 (121455892): NADH dehydrogenase [ubiquinone] 1 beta subcomplex subunit 7 [K03963]
  Ndufb8 (121454191): NADH dehydrogenase [ubiquinone] 1 beta subcomplex subunit 8, mitochondrial [K03964]
  Ndufb9 (121461070): NADH dehydrogenase [ubiquinone] 1 beta subcomplex subunit 9 [K03965]
  Ndufb10 (121463796): NADH dehydrogenase [ubiquinone] 1 beta subcomplex subunit 10 [K03966]
  Ndufc1 (121452875): NADH dehydrogenase [ubiquinone] 1 subunit C1, mitochondrial [K03967]
  121452979: NADH dehydrogenase [ubiquinone] 1 subunit C1, mitochondrial-like [K03967]
  121449322: NADH dehydrogenase [ubiquinone] 1 subunit C2-like [K03968]
  121458965: NADH dehydrogenase [ubiquinone] 1 subunit C2-like [K03968]
  Egf (121466544): pro-epidermal growth factor [K04357]
  Egfr (121459895): epidermal growth factor receptor isoform X1 [K04361; EC 2.7.10.1]
  Grb2 (121436142): growth factor receptor-bound protein 2 [K04364]
  121463365: growth factor receptor-bound protein 2-like [K04364]
  121435346: serine/threonine-protein kinase B-raf isoform X1 [K04365; EC 2.7.11.1]
  121463309: serine/threonine-protein kinase B-raf isoform X1 [K04365; EC 2.7.11.1]
  Raf1 (121443425): RAF proto-oncogene serine/threonine-protein kinase isoform X1 [K04366; EC 2.7.11.1]
  Map2k1 (121466018): dual specificity mitogen-activated protein kinase kinase 1 [K04368; EC 2.7.12.2]
  Map2k2 (121459389): dual specificity mitogen-activated protein kinase kinase 2 [K04369; EC 2.7.12.2]
  Mapk3 (121458143): mitogen-activated protein kinase 3 [K04371; EC 2.7.11.24]
  Mapk1 (121464725): mitogen-activated protein kinase 1 [K04371; EC 2.7.11.24]
  Fos (121452580): proto-oncogene c-Fos [K04379]
  Rac1 (121464919): ras-related C3 botulinum toxin substrate 1 [K04392]
  Map3k5 (121449186): mitogen-activated protein kinase kinase kinase 5 [K04426; EC 2.7.11.25]
  Map2k4 (121456383): dual specificity mitogen-activated protein kinase kinase 4 isoform X1 [K04430; EC 2.7.12.2]
  Map2k7 (121464926): dual specificity mitogen-activated protein kinase kinase 7 isoform X1 [K04431; EC 2.7.12.2]
  Mapk10 (121440925): mitogen-activated protein kinase 10 isoform X1 [K04440; EC 2.7.11.24]
  Mapk8 (121455025): mitogen-activated protein kinase 8 isoform X1 [K04440; EC 2.7.11.24]
  Mapk9 (121456117): mitogen-activated protein kinase 9 isoform X1 [K04440; EC 2.7.11.24]
  Mapk14 (121435212): mitogen-activated protein kinase 14 isoform X1 [K04441; EC 2.7.11.24]
  Mapk13 (121435574): mitogen-activated protein kinase 13 [K04441; EC 2.7.11.24]
  Mapk12 (121461212): mitogen-activated protein kinase 12 isoform X1 [K04441; EC 2.7.11.24]
  Mapk11 (121461365): mitogen-activated protein kinase 11 isoform X1 [K04441; EC 2.7.11.24]
  Jun (121448148): transcription factor AP-1 [K04448]
  Akt1 (121434429): RAC-alpha serine/threonine-protein kinase [K04456; EC 2.7.11.1]
  Akt3 (121435875): RAC-gamma serine/threonine-protein kinase isoform X1 [K04456; EC 2.7.11.1]
  Akt2 (121449224): RAC-beta serine/threonine-protein kinase isoform X1 [K04456; EC 2.7.11.1]
  Map3k14 (121436161): mitogen-activated protein kinase kinase kinase 14 isoform X1 [K04466; EC 2.7.11.25]
  Chuk (121454691): inhibitor of nuclear factor kappa-B kinase subunit alpha isoform X1 [K04467; EC 2.7.11.10]
  Sod2 (121466392): superoxide dismutase [Mn], mitochondrial [K04564; EC 1.15.1.1]
  121446310: superoxide dismutase [Cu-Zn] [K04565; EC 1.15.1.1]
  Sod1 (121465280): superoxide dismutase [Cu-Zn] [K04565; EC 1.15.1.1]
  Nfkbia (121452602): NF-kappa-B inhibitor alpha [K04734]
  Rela (121454688): transcription factor p65 isoform X1 [K04735]
  Met (121463319): hepatocyte growth factor receptor [K05099; EC 2.7.10.1]
  Vegfa (121450557): vascular endothelial growth factor A isoform X1 [K05448]
  121434777: hepatocyte growth factor isoform X1 [K05460]
  121459077: hepatocyte growth factor-like isoform X1 [K05460]
  121439080: nuclear factor erythroid 2-related factor 2-like isoform X1 [K05638]
  Nfe2l2 (121439333): nuclear factor erythroid 2-related factor 2 isoform X1 [K05638]
  Ptpn1 (121460249): tyrosine-protein phosphatase non-receptor type 1 [K05696; EC 3.1.3.48]
  Ptprj (121437616): receptor-type tyrosine-protein phosphatase eta [K05698; EC 3.1.3.48]
  Src (121460112): proto-oncogene tyrosine-protein kinase Src isoform X1 [K05704; EC 2.7.10.2]
  Ptk2 (121461246): focal adhesion kinase 1 isoform X1 [K05725; EC 2.7.10.2]
  Vdac1 (121456504): voltage-dependent anion-selective channel protein 1 [K05862]
  Slc25a4 (121433765): ADP/ATP translocase 1 [K05863]
  121435628: ADP/ATP translocase 2-like [K05863]
  121441648: ADP/ATP translocase 2 [K05863]
  121444701: ADP/ATP translocase 2 [K05863]
  121451521: ADP/ATP translocase 2-like [K05863]
  121451756: ADP/ATP translocase 2 [K05863]
  Slc25a31 (121452943): ADP/ATP translocase 4 [K05863]
  Prkcd (121455195): protein kinase C delta type [K06068; EC 2.7.11.13]
  Prkd3 (121432939): protein kinase D [K06070; EC 2.7.11.13]
  Prkd2 (121450047): protein kinase D [K06070; EC 2.7.11.13]
  Prkd1 (121452250): protein kinase D [K06070; EC 2.7.11.13]
  Pdpk1 (121463628): 3-phosphoinositide-dependent protein kinase 1 [K06276; EC 2.7.11.1]
  Abl1 (121462621): abelson tyrosine-protein kinase 1 [K06619; EC 2.7.10.2]
  Ikbkb (121462326): inhibitor of nuclear factor kappa-B kinase subunit beta [K07209; EC 2.7.11.10]
  121437198: inhibitor of nuclear factor kappa-B kinase subunit gamma [K07210]
  121440264: inhibitor of nuclear factor kappa-B kinase subunit gamma [K07210]
  121444074: LOW QUALITY PROTEIN: tyrosine-protein phosphatase non-receptor type 11-like [K07293; EC 3.1.3.48]
  121445401: tyrosine-protein phosphatase non-receptor type 11-like [K07293; EC 3.1.3.48]
  121445448: tyrosine-protein phosphatase non-receptor type 11-like [K07293; EC 3.1.3.48]
  121445466: tyrosine-protein phosphatase non-receptor type 11-like [K07293; EC 3.1.3.48]
  121445498: tyrosine-protein phosphatase non-receptor type 11-like [K07293; EC 3.1.3.48]
  121445512: tyrosine-protein phosphatase non-receptor type 11-like [K07293; EC 3.1.3.48]
  121445529: tyrosine-protein phosphatase non-receptor type 11-like [K07293; EC 3.1.3.48]
  Ptpn11 (121445850): tyrosine-protein phosphatase non-receptor type 11 isoform X1 [K07293; EC 3.1.3.48]
  121446943: LOW QUALITY PROTEIN: tyrosine-protein phosphatase non-receptor type 11-like [K07293; EC 3.1.3.48]
  121445349: cytochrome P450 1A1 [K07408; EC 1.14.14.1]
  121445350: cytochrome P450 family 1 subfamily A2 [K07409; EC 1.14.14.1]
  121445351: cytochrome P450 family 1 subfamily A2 [K07409; EC 1.14.14.1]
  121445352: cytochrome P450 family 1 subfamily A2 [K07409; EC 1.14.14.1]
  121432953: cytochrome P450 1B1 [K07410; EC 1.14.14.1]
  121457665: cytochrome P450 family 2 subfamily E1 [K07415; EC 1.14.14.-]
  121449580: cytochrome P450 2F2 [K07416; EC 1.14.14.1]
  As3mt (121454263): arsenite methyltransferase [K07755; EC 2.1.1.137]
  Kras (121466497): GTPase KRas isoform X1 [K07827]
  Nras (121437938): GTPase NRas [K07828]
  121436868: NADPH oxidase 1 isoform X1 [K08008]
  121437227: NADPH oxidase 1-like isoform X1 [K08008]
  121447375: cytochrome b-245 light chain [K08009]
  Ncf2 (121455185): neutrophil cytosol factor 2 isoform X1 [K08010]
  Ncf1 (121446343): neutrophil cytosol factor 1 isoform X1 [K08011]
  Hif1a (121452243): hypoxia-inducible factor 1-alpha isoform X1 [K08268]
  Ephx2 (121459865): soluble epoxide hydrolase / lipid-phosphate phosphatase [K08726; EC 3.3.2.10, 3.1.3.76]
  Abl2 (121454945): abelson tyrosine-protein kinase 2 [K08887; EC 2.7.10.2]
  Ahr (121452476): aryl hydrocarbon receptor [K09093]
  121437877: aryl hydrocarbon receptor nuclear translocator isoform X1 [K09097]
  121450566: aryl hydrocarbon receptor nuclear translocator isoform X1 [K09097]
  Foxo3 (121450039): forkhead box protein O3 [K09408]
  Ppif (121455138): peptidyl-prolyl cis-trans isomerase F, mitochondrial [K09565; EC 5.2.1.8]
  Keap1 (121451759): kelch-like ECH-associated protein 1 [K10456]
  121443686: NADH dehydrogenase [ubiquinone] 1 beta subcomplex subunit 11, mitochondrial [K11351]
  121443701: NADH dehydrogenase [ubiquinone] 1 beta subcomplex subunit 11, mitochondrial [K11351]
  121443711: NADH dehydrogenase [ubiquinone] 1 beta subcomplex subunit 11, mitochondrial [K11351]
  121443746: NADH dehydrogenase [ubiquinone] 1 beta subcomplex subunit 11, mitochondrial [K11351]
  121443749: NADH dehydrogenase [ubiquinone] 1 beta subcomplex subunit 11, mitochondrial-like [K11351]
  Ndufa12 (121460867): NADH dehydrogenase [ubiquinone] 1 alpha subcomplex subunit 12 [K11352]
  Ndufa13 (121462835): NADH dehydrogenase [ubiquinone] 1 alpha subcomplex subunit 13 [K11353]
  Lpo (121457152): lactoperoxidase [K12550; EC 1.11.1.7]
  121463111: low molecular weight phosphotyrosine protein phosphatase-like [K14394; EC 3.1.3.2, 3.1.3.48]
  Slc26a1 (121433558): solute carrier family 26 (sulfate anion transporter), member 1 [K14700]
  Slc26a2 (121440632): solute carrier family 26 (sulfate anion transporter), member 2 [K14701]
  Slc26a6 (121464151): solute carrier family 26 (sulfate anion transporter), member 6 [K14704]
  Slc26a9 (121446108): solute carrier family 26 (sulfate anion transporter), member 9 [K14706]
  Vdac2 (121435027): voltage-dependent anion-selective channel protein 2 [K15040]
  121438629: voltage-dependent anion-selective channel protein 2 [K15040]
  Vdac3 (121462373): voltage-dependent anion-selective channel protein 3 isoform X1 [K15041]
  Nox4 (121446849): NADPH oxidase 4 [K21423; EC 1.6.3.-]
  Ephx3 (121432503): epoxide hydrolase 3 [K22368; EC 3.3.2.10]
  Ephx4 (121441001): epoxide hydrolase 4 [K22369; EC 3.3.-.-]
